# DNA damage response > DNA repair mechanisms > base excision repair (BER) > DNA phosphatase (ZDP)

Organism: Ostreococcus lucimarinus
Source: MapMan bin assignment (Mercator4 X4, Ensembl Plants 39)

Genes assigned to this bin (1):
- OSTLU_32206 (hypothetical protein)

Identifier: 14.5.2.6
Parent bin: DNA damage response > DNA repair mechanisms > base excision repair (BER)
